Organism: Acerihabitans arboris. Proteins placed by automatic annotation (unreviewed entries).

Sub-pathway: formate from pyruvate
Step 1 of 1: formate C-acetyltransferase (EC 2.3.1.54). Genes: pflB (GRH90_09150, A0A845SIW8)
  formate + acetyl-CoA = pyruvate + CoA [RHEA:11844]

Pathway: pyruvate fermentation (fermentation) in Acerihabitans arboris.
